A KEGG organism pathway
Organism: Corynebacterium yudongzhengii (Prokaryotes > Bacteria > Actinomycetota > Corynebacterium)
Projected from a reference pathway through KEGG orthologs, so not all of it need apply to this organism.
Only part of this genome's gene assignments is listed here.

Genes
- dnaB (C3B44_11220): replicative DNA helicase [K02314; EC 5.6.2.3]
- C3B44_03795: DNA polymerase III subunit alpha [K02337; EC 2.7.7.7]

The pathway described above: DNA replication - Corynebacterium yudongzhengii
KEGG pathway cyz03030
Class: Genetic Information Processing > Replication and repair
